# Methamphetamine Serotonin Reuptake Inhibitor Action Pathway (SMP0126619, PW128221)

Organism: Homo sapiens
Category: Metabolite Pathway / Drug Action

## Summary
Methamphetamine (metamfetamine) is a psychostimulant and sympathomimetic drug. It is mainly taken recreationally but can be taken for ADHD and exogenous obesity in the form of a drug called Desoxyn. Methamphetamine induces effects of euphoria and affects heart rate, body temperature, blood pressure, appetite, attention, mood, and responses associated with alertness or alarm conditions. The drug triggers mainly a fight or flight response in the body and brain. Methamphetamine acts on the serotonin pathway both in the brain and in the gastrointestinal tract. More than 90% of serotonin is produced in gut cells. It is synthesized from Tryptophan which synthesizes 5-Hydroxy-L-tryptophan which synthesizes serotonin or 5-hydroxytryptamine. The mechanisms in which methamphetamine acts on serotonin are very similar to that of dopamine and norepinephrine in the presynaptic neuron. Methamphetamine inhibits Amine oxidase [flavin-containing] A which when uninhibited metabolizes serotonin into 5-Hydroxyindoleacetic acid. The inhibition of this causes serotonin to accumulate in the cytosol. Like norepinephrine the methods are less tested than for dopamine. The high concentration of serotonin in the synapse activates 5-hydroxytryptamine receptor 2A, 3A, and 3B on the postsynaptic neuron membrane. Activation of 5-hydroxytryptamine receptors in the gut causes the smooth muscles around intestines to contract which causes food to pass through the intestine more quickly. The faster food passes through, the less nutrients absorbed into the blood stream which would help with exogenous obesity. In the brain, the mechanisms of 5-hydroxytryptamine receptor activation is not well understood, but it has been found that there is an effect on mood, perception, cognition, which can possibly help with ADHD.

## Proteins
Chromaffin granule amine transporter (SLC18A1, P54219); Sodium-dependent serotonin transporter (SLC6A4, P31645); Trace amine-associated receptor 1 (TAAR1, Q96RJ0); 5-hydroxytryptamine receptor 2A (HTR2A, P28223); Amine oxidase [flavin-containing] A (MAOA, P21397); Synaptic vesicular amine transporter (SLC18A2, Q05940); Aromatic-L-amino-acid decarboxylase (DDC, P20711); Tryptophan 5-hydroxylase 1 (TPH1, P17752)

## Compounds and other labels in the diagram
4a-Hydroxytetrahydrobiopterin; 5-Hydroxy-L-tryptophan; 5-Hydroxyindoleacetic acid; Ammonia; Carbon dioxide; FAD; Hydrogen peroxide; Inhibition; L-Tryptophan; Methamphetamine; Norepinephrine; Oxygen; Pyridoxal 5'-phosphate; Serotonin; Tetrahydrobiopterin; Water

## Reactions among these elements
1. L-Tryptophan + Tetrahydrobiopterin + Oxygen => 5-Hydroxy-L-tryptophan + 4a-Hydroxytetrahydrobiopterin; enzyme: Tryptophan 5-hydroxylase 1 (TPH1)
2. 5-Hydroxy-L-tryptophan => Serotonin + Carbon dioxide; enzyme: Aromatic-L-amino-acid decarboxylase (DDC)

## References
PMID 29126136, PMID 21073468, PMID 2590185, PMID 1612608, PMID 1540578, PMID 2377472, PMID 7986090, PMID 15489334, PMID 3418353, PMID 3387449, PMID 1886775